superpathway of acetyl-CoA biosynthesis

Organism: Oryza glaberrima
Source: OglaberrimaCyc enzyme list, placed on PMN pathways by enzyme name (computationally predicted pathway/genome database)

Reaction steps:
[acetyl-CoA biosynthesis III (from citrate)]
1. citrate + coenzyme A + ATP => oxaloacetate + acetyl-CoA + phosphate + ADP (EC 2.3.3.8; ATP-CITRATE-PRO-S--LYASE-RXN)
   enzyme: ATP-citrate synthase, encoded by ORGLA01G0105900, ORGLA12G0140800, ORGLA11G0098300, ORGLA12G0206800
[pyruvate decarboxylation to acetyl CoA]
2. coenzyme A + a [pyruvate dehydrogenase E2 protein] N6-S-acetyldihydrolipoyl-L-lysine => acetyl-CoA + a [pyruvate dehydrogenase E2 protein] N6-dihydrolipoyl-L-lysine (EC 2.3.1.12; RXN0-1133)
   enzyme: lipoate acetyltransferase, encoded by ORGLA12G0046700, ORGLA09G0074000, ORGLA08G0136500, ORGLA07G0096900, ORGLA06G0133300, ORGLA02G0004100, ORGLA06G0003000
   follows step 4
3. a [pyruvate dehydrogenase E2 protein] N6-dihydrolipoyl-L-lysine + NAD+ => a [pyruvate dehydrogenase E2 protein] N6-lipoyl-L-lysine + NADH + H+ (EC 1.8.1.4; RXN0-1132)
   enzyme: dihydrolipoamide dehydrogenase, encoded by ORGLA01G0115300, ORGLA03G0262600, ORGLA05G0037200, ORGLA05G0039000
4. pyruvate + a [pyruvate dehydrogenase E2 protein] N6-lipoyl-L-lysine + H+ => a [pyruvate dehydrogenase E2 protein] N6-S-acetyldihydrolipoyl-L-lysine + CO2 (EC 1.2.4.1; RXN0-1134)
   enzyme: pyruvate:[dihydrolipoyllysine-residue acetyltransferase]-lipoyllysine 2-oxidoreductase, encoded by ORGLA12G0162300, ORGLA04G0008400, ORGLA09G0123300, ORGLA03G0255900, ORGLA02G0274500, ORGLA06G0087900, ORGLA08G0227300

Genes (22): ORGLA01G0105900, ORGLA12G0140800, ORGLA11G0098300, ORGLA12G0206800, ORGLA12G0046700, ORGLA09G0074000, ORGLA08G0136500, ORGLA07G0096900, ORGLA06G0133300, ORGLA02G0004100, ORGLA06G0003000, ORGLA01G0115300, ORGLA03G0262600, ORGLA05G0037200, ORGLA05G0039000, ORGLA12G0162300, ORGLA04G0008400, ORGLA09G0123300, ORGLA03G0255900, ORGLA02G0274500, ORGLA06G0087900, ORGLA08G0227300

Identifier: PWY-5173
Pathway class: Acetyl-CoA Biosynthesis
Sub-pathways: acetyl-CoA biosynthesis III (from citrate); pyruvate decarboxylation to acetyl CoA
Linked pathways: pyruvate -> Calvin-Benson-Bassham cycle -> glycolysis IV (plant cytosol)
Evidence in the reference record: curator inference

Summary (from the reference record of this pathway):
Acetyl-CoA is a central metabolite that plays important roles in many aspects of metabolism. In plant cells, there are at least four distinct acetyl-CoA pools in different subcellular compartments, the cytosol, the mitochondrion, the plastid, and the microbody. Each pool is used in the biosynthesis of distinct metabolites in the corresponding subcellular location. The cytosolic acetyl-CoAs are substrates for the synthesis of many secondary metabolites including flavonoids and terpenoids, and very long chain fatty acids which are themselves substrates for storage lipids and cuticle waxes. The mitochondrial acetyl-CoAs feed into the TCA cycle for the generation of energy and reducing power. The plastid acetyl-CoAs serve as precursors of de novo fatty acid biosynthesis. In the glyoxysome, acetyl-CoAs generated from the breakdown of storage lipids are converted to carbohydrates via the glyoxylate cycle and gluconeogenesis. Research advances in the recent years have addressed questions concerning where the individual acetyl-CoA pools are made from, especially for the mitochondrial, plastid and cytosolic pools. In the mitochondrion and plastid, acetyl-CoA is derived from pyruvate by pyruvate dehydrogenase complex composed of three enzyme activities, pyruvate dehydrogenase, dihydrolipoyl acetyltransferase, and dihydrolipoyl dehydrogenase. Pyruvate is generated from glycolysis in the cytosol which then enters the mitochondrion. In the plastid, pyruvate is generated from the Calvin cycle. Plants have two forms of pyruvate dehydrogenase complex, one in the plastid and the other in the mitochondrion. The two complexes differ in many aspects of enzyme characteristics and regulations. In the cytosol, acetyl-CoA is generated from citrate, which itself is derived from the TCA cycle and exported out of the mitochondrion. The conversion of citrate to acetyl-CoA is catalyzed by citrate-ATP lyase. This enzyme activity has only been detected in plants and vertebrates.
